MapMan bin: Protein biosynthesis > translation elongation > diphthamide-modification of eEF2 > DPH7 diphthine amidation accessory protein
Species: Ostreococcus lucimarinus
Database: MapMan bin assignment (Mercator4 X4, Ensembl Plants 39)
Identifier: 17.4.4.7
Parent bin: Protein biosynthesis > translation elongation > diphthamide-modification of eEF2

Genes assigned to this bin (1):
- OSTLU_26618 (hypothetical protein)
